# Flagellar assembly - Marinobacter nanhaiticus
KEGG pathway mnk02040
Organism: Marinobacter nanhaiticus (Prokaryotes > Bacteria > other Gammaproteobacteria > Marinobacter)
Derived from the reference map by orthology, which does not show that the pathway is active here.
Only part of this genome's gene assignments is listed here.
Class: Cellular Processes > Cell motility

## Genes
* flgB (RE428_21700): flagellar basal-body rod protein FlgB [K02387]
* flgC (RE428_21710): flagellar basal-body rod protein FlgC [K02388]
* flgD (RE428_21720): flagellar basal-body rod modification protein FlgD [K02389]
* flgG (RE428_21750): flagellar basal-body rod protein FlgG [K02392]
* flgH (RE428_21760): flagellar L-ring protein FlgH [K02393]
* flgJ (RE428_21780): peptidoglycan hydrolase FlgJ [K02395]
* flgK (RE428_21790): flagellar hook-associated protein 1 [K02396]
* flgM (RE428_22640): negative regulator of flagellin synthesis FlgM [K02398]
* RE428_22630: hypothetical protein [K02399]
* flhA (RE428_29760): flagellar biosynthesis protein FlhA [K02400]
* flhB (RE428_29800): flagellar biosynthesis protein FlhB [K02401]
* fliA (RE428_29730): RNA polymerase sigma factor FliA [K02405]
* RE428_19060: flagellin [K02406]
* fliC (RE428_19070): B-type flagellin [K02406]
* fliE (RE428_29970): flagellar hook-basal body complex protein FliE [K02408]
* fliF (RE428_29960): flagellar M-ring protein FliF [K02409]
* fliG (RE428_29950): flagellar motor switch protein FliG [K02410]
* fliH (RE428_29940): flagellar assembly protein FliH [K02411]
* fliI (RE428_29930): flagellum-specific ATP synthase [K02412; EC 7.4.2.8]
* fliJ (RE428_29920): flagellar protein FliJ [K02413]
* RE428_29880: flagellar hook-length control protein FliK [K02414]
* fliM (RE428_29860): flagellar motor switch protein FliM [K02416]
* fliN (RE428_29850): flagellar motor switch protein FliN [K02417]
* fliP (RE428_29830): flagellar biosynthesis protein FliP [K02419]
* fliQ (RE428_29820): flagellar biosynthesis protein FliQ [K02420]
* fliR (RE428_29810): flagellar biosynthesis protein FliR [K02421]
* fliS (RE428_19100): flagellar secretion chaperone FliS [K02422]
* pomA_1 (RE428_00200): chemotaxis protein MotA [K02556]
* pomA_2 (RE428_08980): chemotaxis protein MotA [K02556]
* motA (RE428_16800): chemotaxis protein MotA [K02556]
* RE428_29680: chemotaxis protein MotA [K02556]
* fleQ (RE428_30000): sigma-54 dependent transcriptional regulator, flagellar regulatory protein [K10941]
* fleR (RE428_29980): two-component system, response regulator FlrC [K10943]
